PreQ0 Metabolism (PW685828)

Organism: Roseburia inulinivorans DSM 16841
Category: Metabolic
Propagated by homology from PW001893

Summary
PreQ0 or 7-cyano-7-carbaguanine is biosynthesized by degrading GTP. GTP first interacts with water through a GTP cyclohydrolase resulting in the release of a formate, a hydrogen ion and a 7,8-dihydroneopterin 3'-triphosphate. The latter compound then interacts with water through a 6-carboxy-5,6,7,8-tetrahydropterin synthase resulting in a acetaldehyde, triphosphate, 2 hydrogen ion and 6-carboxy-5,6,7,8-tetrahydropterin. The latter compound then reacts spontaneously with a hydrogen ion resulting in the release of a ammonium molecule and a 7-carboxy-7-deazaguanine. This compound then interacts with ATP and ammonium through 7-cyano-7-deazaguanine synthase resulting in the release of water, phosphate, ADP, hydrogen ion and a 7-cyano-7-carbaguanine. The degradation of 7-cyano-7-deazaguanine can lead to produce a preQ1 or a queuine by reacting with 3 hydrogen ions and 2 NADPH through a 7-cyano-7-deazaguanine reductase. PreQ1 then interacts with a guanine 34 in tRNA through a tRNA-guanine transglycosylase resulting in a release of a guanine and a 7-aminomethyl-7-deazaguanosine 34 in tRNA. This nucleic acid then interacts with SAM through a S-adenosylmethionine tRNA ribosyltransferase-isomerase resulting in a release of a hydrogen ion, L-methionine, adenine and an epoxyqueuosine

Reactions among these elements
1. 6-Carboxy-5,6,7,8-tetrahydropterin + Hydrogen Ion => 7-Deaza-7-carboxyguanine + Ammonium
2. 7-Aminomethyl-7-carbaguanine <=> 7-Aminomethyl-7-deazaguanosine
3. 7-aminomethyl-7-deazaguanosine34 in tRNA + S-Adenosylmethionine => Hydrogen Ion + L-Methionine + Adenine + epoxyqueuosine; catalyst: S-adenosylmethionine:tRNA ribosyltransferase-isomerase

Proteins
GTP cyclohydrolase 1; Oxidoreductase; Queuine tRNA-ribosyltransferase; S-adenosylmethionine:tRNA ribosyltransferase-isomerase

Genes in the diagram
folE, ROSEINA2194_03162, ROSEINA2194_02921, ROSEINA2194_01633, tgt, queA

Compounds and other labels in the diagram
6-Carboxy-5,6,7,8-tetrahydropterin; 7,8-dihydroneopterin 3'-triphosphate; 7-Aminomethyl-7-carbaguanine; 7-Aminomethyl-7-deazaguanosine; 7-aminomethyl-7-deazaguanosine34 in tRNA; 7-Cyano-7-carbaguanine; 7-Deaza-7-carboxyguanine; Acetaldehyde; Adenine; Adenosine diphosphate; Adenosine triphosphate; Ammonium; Disulfide ; epoxyqueuosine; Formic acid; Guanine; Guanosine triphosphate; Hydrogen Ion; L-Methionine; NADP; NADPH; Phosphate; Protein; Pyridine; Queuine; S-Adenosylmethionine; Triphosphate; tRNA guanine; Water; Zinc (II) ion